Polypeptide chain elongation in Neisseria animalis

Class: Protein biosynthesis. Proteins placed by automatic annotation (unreviewed entries).

Other members. Genes: efp (D0T90_00705, A0A5P3MQY8)
